One subsystem of phaeogem Laminaria digitata MALE, a genome-scale metabolic model of Laminaria digitata: 6 reactions and 16 genes.

- a decanoyl-[acp] + dioxygen => a (2E)-dec-2-enoyl-[acp] + hydrogen peroxide in the cytosol. RXN-18461, encoded by L_digitata_M_contig30249_1_1 and L_digitata_M_contig101100_1_1 and L_digitata_M_contig48603_1_1.
- a (2E)-dec-2-enoyl-[acp] <=> a (3Z)-dec-3-enoyl-[acp] in the cytosol. FabM, encoded by L_digitata_M_contig104060_1_1 and L_digitata_M_contig33375_1_1.
- H+ + a (3Z)-dec-3-enoyl-[acp] + a malonyl-[acp] => a (5Z)-3-oxododec-5-enoyl-[acp] + a soluble [acyl-carrier protein] + CO2 in the cytosol. RXN0-2141, encoded by (L_digitata_M_contig75952_1_1) or (L_digitata_M_contig127287_1_1).
- H+ + a (5Z)-3-oxododec-5-enoyl-[acp] + NADPH => a (3R,5Z)-3-hydroxydodec-5-enoyl-[acp] + NADP+ in the cytosol. RXN0-2142, encoded by (L_digitata_M_contig112905_2_1) or (L_digitata_M_contig8234_1_1) or (L_digitata_M_contig1477_4_2) or (L_digitata_M_contig5300_1_1).
- a (3R,5Z)-3-hydroxydodec-5-enoyl-[acp] => H2O + a (2E,5Z)-dodeca-3,5-dienoyl-[acp] in the cytosol. RXN0-2144, encoded by (L_digitata_M_contig104060_1_1 and L_digitata_M_contig33375_1_1) or (L_digitata_M_contig16517_1_1).
- a (2E,5Z)-dodeca-3,5-dienoyl-[acp] + NADH + H+ => a (5Z)-dodec-5-enoyl-[acp] + NAD+ in the cytosol. RXN0-2145, encoded by (L_digitata_M_contig141296_1_1) or (L_digitata_M_contig18291_5_1 and L_digitata_M_contig16659_1_1) or (L_digitata_M_contig92581_1_1).

Genes: L_digitata_M_contig104060_1_1, L_digitata_M_contig33375_1_1, L_digitata_M_contig30249_1_1, L_digitata_M_contig101100_1_1, L_digitata_M_contig48603_1_1, L_digitata_M_contig75952_1_1, L_digitata_M_contig127287_1_1, L_digitata_M_contig112905_2_1, L_digitata_M_contig8234_1_1, L_digitata_M_contig1477_4_2, L_digitata_M_contig5300_1_1, L_digitata_M_contig16517_1_1, L_digitata_M_contig141296_1_1, L_digitata_M_contig18291_5_1, L_digitata_M_contig16659_1_1, L_digitata_M_contig92581_1_1

Subsystem: (5Z)-dodecenoate biosynthesis II